CTP biosynthesis via de novo pathway in Mycolicibacterium obuense

Class: Pyrimidine metabolism. Proteins placed by automatic annotation (unreviewed entries).

Sub-pathway: UDP from UMP (UMPK route)
Step 1 of 1: UMP kinase (EC 2.7.4.22). Genes: pyrH (WN67_13085, A0A0J6VFN9)
  UMP + ATP = UDP + ADP [RHEA:24400]

Sub-pathway: CTP from UDP
Step 2 of 2: CTP synthase (glutamine hydrolyzing) (EC 6.3.4.2). Genes: pyrG (WN67_30140, A0A0M2JP92)
  UTP + L-glutamine + ATP + H2O = CTP + L-glutamate + ADP + phosphate + 2 H(+) [RHEA:26426]
  UTP + NH4(+) + ATP = CTP + ADP + phosphate + 2 H(+) [RHEA:16597]
  L-glutamine + H2O = L-glutamate + NH4(+) [RHEA:15889]
